L-proline degradation into L-glutamate in Microthyrium microscopicum

Class: Amino-acid degradation. Proteins placed by automatic annotation (unreviewed entries).

Sub-pathway: L-glutamate from L-proline
Step 2 of 2: L-glutamate gamma-semialdehyde dehydrogenase (EC 1.2.1.88). Genes: BT63DRAFT_375530 (A0A6A6U6J4)
  L-glutamate 5-semialdehyde + NAD(+) + H2O = L-glutamate + NADH + 2 H(+) [RHEA:30235]
